# DKK1
Organism: Callithrix jacchus

Receptors in cell-cell communication lists:
CKAP4: listed by ConnectomeDB2025; inferred from the human pair; PMID 27322059
KREMEN1: listed by ConnectomeDB2025; inferred from the human pair; PMID 12050670
KREMEN2: listed by ConnectomeDB2025; inferred from the human pair; PMID 12050670
LRP4: listed by ConnectomeDB2025; inferred from the human pair; PMID 19936252
LRP5: listed by ConnectomeDB2025; inferred from the human pair; PMID 11448771
LRP6: listed by ConnectomeDB2025; inferred from the human pair; PMID 11357136, 11433302, 11448771, 20093360